IMP biosynthesis via de novo pathway in Neisseria animaloris

Class: Purine metabolism. Proteins placed by automatic annotation (unreviewed entries).

Sub-pathway: IMP from 5-formamido-1-(5-phospho-D-ribosyl)imidazole-4-carboxamide
Step 1 of 1: IMP cyclohydrolase (EC 3.5.4.10); phosphoribosylaminoimidazolecarboxamide formyltransferase (EC 2.1.2.3). Genes: purH (NCTC12227_00271, A0A3S5A1Z1)
  IMP + H2O = 5-formamido-1-(5-phospho-D-ribosyl)imidazole-4-carboxamide [RHEA:18445]
  (6R)-10-formyltetrahydrofolate + 5-amino-1-(5-phospho-beta-D-ribosyl)imidazole-4-carboxamide = 5-formamido-1-(5-phospho-D-ribosyl)imidazole-4-carboxamide + (6S)-5,6,7,8-tetrahydrofolate [RHEA:22192]

Sub-pathway: N(1)-(5-phospho-D-ribosyl)glycinamide from 5-phospho-alpha-D-ribose 1-diphosphate
Step 1 of 2: amidophosphoribosyltransferase (EC 2.4.2.14). Genes: purF (NCTC12227_00579, A0A448UAF4)
  5-phospho-beta-D-ribosylamine + L-glutamate + diphosphate = 5-phospho-alpha-D-ribose 1-diphosphate + L-glutamine + H2O [RHEA:14905]
Step 2 of 2: phosphoribosylamine--glycine ligase (EC 6.3.4.13). Genes: purD (NCTC12227_02008, A0A448UEB2)
  5-phospho-beta-D-ribosylamine + glycine + ATP = N(1)-(5-phospho-beta-D-ribosyl)glycinamide + ADP + phosphate + H(+) [RHEA:17453]

Sub-pathway: N(2)-formyl-N(1)-(5-phospho-D-ribosyl)glycinamide from N(1)-(5-phospho-D-ribosyl)glycinamide (10-formyl THF route)
Step 1 of 1: phosphoribosylglycinamide formyltransferase 1 (EC 2.1.2.2). Genes: purN (NCTC12227_00653, A0A3S5A2Z0)
  N(1)-(5-phospho-beta-D-ribosyl)glycinamide + (6R)-10-formyltetrahydrofolate = N(2)-formyl-N(1)-(5-phospho-beta-D-ribosyl)glycinamide + (6S)-5,6,7,8-tetrahydrofolate + H(+) [RHEA:15053]

Sub-pathway: 5-amino-1-(5-phospho-D-ribosyl)imidazole from N(2)-formyl-N(1)-(5-phospho-D-ribosyl)glycinamide
Step 1 of 2: phosphoribosylformylglycinamidine synthase (EC 6.3.5.3). Genes: purL (NCTC12227_00968, A0A448UBI5)
  N(2)-formyl-N(1)-(5-phospho-beta-D-ribosyl)glycinamide + L-glutamine + ATP + H2O = 2-formamido-N(1)-(5-O-phospho-beta-D-ribosyl)acetamidine + L-glutamate + ADP + phosphate + H(+) [RHEA:17129]
Step 2 of 2: phosphoribosylformylglycinamidine cyclo-ligase (EC 6.3.3.1). Genes: purM (NCTC12227_01098, A0A3S4ZCA2)
  2-formamido-N(1)-(5-O-phospho-beta-D-ribosyl)acetamidine + ATP = 5-amino-1-(5-phospho-beta-D-ribosyl)imidazole + ADP + phosphate + H(+) [RHEA:23032]

Sub-pathway: 5-amino-1-(5-phospho-D-ribosyl)imidazole-4-carboxylate from 5-amino-1-(5-phospho-D-ribosyl)imidazole (N5-CAIR route)
Step 1 of 2: 5-(carboxyamino)imidazole ribonucleotide synthase (EC 6.3.4.18). Genes: purK (NCTC12227_01029, A0A1X3CKZ3)
  5-amino-1-(5-phospho-beta-D-ribosyl)imidazole + hydrogencarbonate + ATP = 5-carboxyamino-1-(5-phospho-D-ribosyl)imidazole + ADP + phosphate + 2 H(+) [RHEA:19317]
Step 2 of 2: 5-(carboxyamino)imidazole ribonucleotide mutase (EC 5.4.99.18). Genes: purE (NCTC12227_00989, A0A448UBL8)
  5-carboxyamino-1-(5-phospho-D-ribosyl)imidazole + H(+) = 5-amino-1-(5-phospho-D-ribosyl)imidazole-4-carboxylate [RHEA:13193]

Sub-pathway: 5-amino-1-(5-phospho-D-ribosyl)imidazole-4-carboxamide from 5-amino-1-(5-phospho-D-ribosyl)imidazole-4-carboxylate
Step 1 of 2: phosphoribosylaminoimidazolesuccinocarboxamide synthase (EC 6.3.2.6). Genes: purC (NCTC12227_01281, A0A448UCC5)
  5-amino-1-(5-phospho-D-ribosyl)imidazole-4-carboxylate + L-aspartate + ATP = (2S)-2-[5-amino-1-(5-phospho-beta-D-ribosyl)imidazole-4-carboxamido]succinate + ADP + phosphate + 2 H(+) [RHEA:22628]
Step 2 of 2: adenylosuccinate lyase (EC 4.3.2.2). Genes: purB (NCTC12227_01947, A0A3S5BWC7)
  N(6)-(1,2-dicarboxyethyl)-AMP = fumarate + AMP [RHEA:16853]
  (2S)-2-[5-amino-1-(5-phospho-beta-D-ribosyl)imidazole-4-carboxamido]succinate = 5-amino-1-(5-phospho-beta-D-ribosyl)imidazole-4-carboxamide + fumarate [RHEA:23920]
